Protein biosynthesis > ribosome biogenesis > large ribosomal subunit (LSU)
Miscanthus sinensis, MapMan bin assignment (PLAZA 5.0)

Identifier: 17.1.2
Parent bin: Protein biosynthesis > ribosome biogenesis
Child terms with annotated genes: Protein biosynthesis > ribosome biogenesis > large ribosomal subunit (LSU) > LSU proteome (237); Protein biosynthesis > ribosome biogenesis > large ribosomal subunit (LSU) > LSU processome (85)

Protein biosynthesis > ribosome biogenesis > large ribosomal subunit (LSU) > LSU proteome (237):
Misin01G010000, Misin01G027100, Misin01G050100, Misin01G061100, Misin01G159500, Misin01G207200, Misin01G207900, Misin01G331700, Misin01G357800, Misin01G359300, Misin01G364500, Misin01G422300, Misin01G486700, Misin01G488800, Misin01G495700, Misin02G013400, Misin02G033900, Misin02G064300, Misin02G154700, Misin02G189800, Misin02G205500, Misin02G225300, Misin02G318700, Misin02G337900, Misin02G404500,
Misin02G482200, Misin02G483100, Misin02G504100, Misin03G040200, Misin03G060600, Misin03G107000, Misin03G115400, Misin03G150200, Misin03G150300, Misin03G151100, Misin03G165600, Misin03G216300, Misin03G218600, Misin03G220300, Misin03G259700, Misin03G264400, Misin03G281200, Misin03G289100, Misin03G310800, Misin03G311500, Misin04G040200, Misin04G049000, Misin04G055000, Misin04G110800, Misin04G126200,
Misin04G126500, Misin04G165600, Misin04G166200, Misin04G191500, Misin04G213800, Misin04G220000, Misin04G226300, Misin04G236700, Misin04G236900, Misin04G241900, Misin04G269700, Misin04G274400, Misin04G288700, Misin04G304500, Misin04G314400, Misin04G348700, Misin04G350300, Misin04G391500, Misin04G392200, Misin05G028400, Misin05G140200, Misin05G178200, Misin05G222400, Misin05G260900, Misin05G329300,
Misin05G329400, Misin05G343600, Misin05G359800, Misin05G409000, Misin06G084600, Misin06G125000, Misin06G145000, Misin06G161000, Misin06G172200, Misin06G214800, Misin06G222700, Misin06G244000, Misin06G318100, Misin06G325800, Misin06G357200, Misin06G376000, Misin07G004400, Misin07G043900, Misin07G044000, Misin07G054200, Misin07G103700, Misin07G103800, Misin07G143900, Misin07G168000, Misin07G182200,
Misin07G194500, Misin07G229200, Misin07G244300, Misin07G255000, Misin07G255200, Misin07G260300, Misin07G260600, Misin07G262200, Misin07G270300, Misin07G301700, Misin07G362200, Misin07G388900, Misin07G455400, Misin07G469300, Misin07G517000, Misin07G517400, Misin07G526600, Misin07G539100, Misin08G000700, Misin08G005400, Misin08G048600, Misin08G103500, Misin08G103600, Misin08G141200, Misin08G185200,
Misin08G264400, Misin08G311300, Misin08G328700, Misin09G029300, Misin09G092100, Misin10G037600, Misin10G072500, Misin11G038700, Misin11G043200, Misin11G057400, Misin11G071200, Misin11G110900, Misin11G131800, Misin11G142900, Misin11G171200, Misin11G176900, Misin11G213600, Misin11G254900, Misin12G047700, Misin12G051700, Misin12G061700, Misin12G069500, Misin12G119300, Misin12G138300, Misin12G148200,
Misin12G204100, Misin12G221400, Misin12G224100, Misin12G268900, Misin13G028700, Misin13G064700, Misin13G114600, Misin13G148800, Misin13G159300, Misin13G161400, Misin13G161500, Misin13G171200, Misin13G171500, Misin13G184100, Misin14G124400, Misin15G143500, Misin16G010600, Misin16G011100, Misin16G019000, Misin16G023400, Misin16G062500, Misin16G066000, Misin16G081100, Misin16G086200, Misin16G087300,
Misin16G110900, Misin16G151100, Misin16G164400, Misin16G180600, Misin16G206800, Misin16G217500, Misin16G224700, Misin16G228200, Misin16G229800, Misin16G233200, Misin16G234700, Misin16G244100, Misin17G041800, Misin17G063900, Misin17G079900, Misin17G090700, Misin17G091600, Misin17G106000, Misin17G158900, Misin17G162600, Misin17G182700, Misin17G207500, Misin17G218900, Misin17G220600, Misin17G234300,
Misin17G238000, Misin17G241200, Misin17G242600, Misin17G252900, Misin18G000700, Misin18G065100, Misin18G066900, Misin18G073500, Misin18G075800, Misin18G128400, Misin18G161200, Misin18G162000, Misin18G187300, Misin18G230400, Misin18G259700, Misin18G259900, Misin18G262200, Misin19G063700, Misin19G068400, Misin19G069900, Misin19G070700, Misin19G135600, Misin19G155800, Misin19G156100, Misin19G227100,
Misin19G227300, Misin19G237800, Misin19G271700, MisinT076300, MisinT085200, MisinT139900, MisinT198100, MisinT213400, MisinT278200, MisinT361300, MisinT387800, MisinT558400

Protein biosynthesis > ribosome biogenesis > large ribosomal subunit (LSU) > LSU processome (85):
- Misin04G295900
- Misin02G434400
- Misin07G287200
- Misin16G262200
- Misin02G337700
- Misin18G035500
- Misin02G497900
- Misin03G279100
- Misin01G148100
- Misin02G114200
- Misin19G025900
- Misin07G498500
- Misin01G271300
- Misin06G139100
- Misin19G104900
- Misin02G307000
- Misin18G027500
- Misin07G335800
- Misin16G238100
- Misin19G247600
- Misin17G106200
- Misin19G192200
- Misin15G039400
- Misin18G243900
- Misin01G503100
- Misin16G193500
- Misin13G080500
- Misin05G390100
- Misin07G207200
- Misin02G349100
- Misin11G237000
- Misin06G402600
- Misin02G029200
- Misin01G353700
- Misin01G351600
- Misin19G247800
- MisinT247900
- Misin04G390700
- Misin13G000200
- Misin16G123900
- Misin05G013700
- Misin05G130900
- Misin01G433200
- Misin09G016200
- Misin04G282900
- Misin02G154200
- Misin01G159200
- Misin18G243800
- MisinT366200
- Misin03G349600
- Misin05G063500
- Misin15G182500
- Misin14G018100
- Misin06G113900
- Misin16G173400
- Misin01G045300
- Misin05G393400
- Misin17G172200
- Misin17G051900
- Misin03G210700
- Misin01G192900
- Misin03G300900
- Misin17G117800
- Misin10G014200
- Misin03G246800
- Misin19G077600
- Misin17G012800
- Misin01G116700
- Misin14G017900
- Misin06G036800
- Misin16G108200
- Misin05G244500
- MisinT105100
- Misin15G182200
- Misin05G149700
- Misin02G104000
- Misin12G250400
- Misin03G273000
- Misin17G194600
- Misin04G347000
- Misin18G107200
- Misin16G056000
- Misin17G244100
- Misin17G268000
- Misin06G003400
